Type II secretion/Type IV pili in Sulfitobacter indolifex DSM 14862

Genome GCF_022788655.1 (Alphaproteobacteria); 1 of 27 orthologous groups present.

- PilF, Type IV pilus assembly pilotin PilF, contains TPR repeats (COG3063): DSM14862_RS10620 (WP_243254247.1, 185 aa), DSM14862_RS13490 (WP_113075651.1, 539 aa)
Not found in this genome: EpsS (COG6003), FimT (COG4970), GspC (COG3031), GspD (COG1450), GspE (COG2804), GspF (COG1459), GspL (COG4972), GspM (COG3166), GspN (COG6001), GspO (COG1989), GspO (COG2165), GspS (COG6002), ComE (COG4796), PulJ (COG4795), PilO (COG3167), FimV (COG3170), PilA (COG4969), PilE (COG4968), PilJ (COG6004), PilT (COG2805), PilV (COG4967), PilW (COG4966), PilX (COG4726), PilY1 (COG3419), PilX2 (COG6006), PilY2 (COG6005)
